EMBL GEMs Lactobacillus hokkaidonensis JCM 18461 LOOC260: genome-scale metabolic model of Lactobacillus hokkaidonensis JCM 18461 LOOC260
Built automatically with CarveMe from the RefSeq genome (Machado et al. 2018, PMID 30192979).

The model has 1196 reactions, 877 metabolites and 505 genes. Metabolites by compartment: cytosol 639, extracellular space 141, periplasm 97.
The model file names no subsystems; reactions are grouped by the subsystem or pathway that their identifiers have in BiGG, VMH, KEGG or MetaCyc, so a group may be only a fragment of its pathway.

Subsystems (reactions, genes):
- Exchange and demand reactions: 139, 0
- Cell Envelope Biosynthesis: 104, 27
- Glycerophospholipid metabolism: 86, 6
- Transport: 80, 79
- Nucleotide Salvage Pathway: 67, 32
- Alternate Carbon Metabolism: 66, 47
- Transport, Inner Membrane: 66, 29
- Cofactor and Prosthetic Group Biosynthesis: 56, 45
- Transport, extracellular: 47, 22
- Transport, Outer Membrane Porin: 38, 1
- Membrane Lipid Metabolism: 35, 14
- Inorganic Ion Transport and Metabolism: 26, 13
- Arginine and proline metabolism: 23, 17
- Purine and Pyrimidine Biosynthesis: 22, 20
- Methionine Metabolism: 22, 12
- Tyrosine, Tryptophan, and Phenylalanine Metabolism: 20, 20
- Glycolysis / Gluconeogenesis: 17, 24
- Amino acids and related molecules: 16, 11
- Reactions with no subsystem: 15, 10
- Threonine and Lysine Metabolism: 13, 14
- Folate Metabolism: 12, 10
- Pentose phosphate pathway: 10, 12
- Pyruvate metabolism: 9, 7
- Histidine metabolism: 9, 8
- Glycine and Serine Metabolism: 9, 11
- Nucleotides and nucleic acids: 8, 6
- Cysteine Metabolism: 8, 9
- Carbohydrates and related molecules: 8, 8
- Oxidative Phosphorylation: 7, 9
- Sterol Biosynthesis: 6, 3
- Butanoate metabolism: 5, 3
- Alanine and Aspartate Metabolism: 5, 6
- PHAs Metabolism: 4, 1
- Lipids: 4, 1
- Valine, leucine, and isoleucine metabolism: 4, 2
- Nucleotide Metabolism: 4, 4
- Methylglyoxal Metabolism: 4, 5
- Aromatic Compound degradation: 4, 1
- Pyrimidine metabolism: 4, 3
- Fatty Acid Metabolism: 4, 0
- Galactose metabolism: 4, 3
- NAD Metabolism: 4, 2
- Lipopolysaccharide Biosynthesis / Recycling: 4, 0
- Fatty Acid Degradation: 3, 2
- Murein Recycling: 3, 1
- TCA cycle: 3, 2
- Citric Acid Cycle: 3, 3
- Amino Acid Metabolism: 3, 2
- ATP-driven transport: 3, 9
- Starch and sucrose metabolism: 3, 3
- Glycine, serine and threonine metabolism: 3, 0
- Transport, Outer Membrane: 3, 1
- Membrane bioenergetics: 3, 4
- Fatty acid activation: 3, 1
- Murein Biosynthesis: 3, 3
- Anaplerotic Reactions: 3, 3
- Glycerolipid metabolism: 2, 3
- Aromatic Compounds Degradation, Toluene Pathway: 2, 0
- Purine metabolism: 2, 2
- Secondary transporters: 2, 2
- Folate biosynthesis: 2, 3
- Polyprenyl Metabolism: 2, 1
- Energy Metabolism: 2, 2
- Glutamate metabolism: 2, 2
- Glyoxylate and dicarboxylate metabolism: 2, 1
- Vitamins and Cofactor Biosynthesis: 2, 2
- Central Metabolism: 2, 0
- Biomass and maintenance functions: 2, 3
- Pentose and glucuronate interconversions: 2, 0
- Glycine, serine, alanine, and threonine metabolism: 2, 1
- Benzoate degradation: 1, 0
- Carbohydrate Metabolism: 1, 1
- Pyruvate Met: 1, 1
- Nucleotides: 1, 1
- Purine metabolism (De novo): 1, 2
- Stickland Reaction: 1, 0
- Redox Metabolism: 1, 1
- Ubiquinone Biosynthesis: 1, 0
- Phenylalanine, tyrosine and tryptophan biosynthesis: 1, 2
- ARG transport: 1, 0
- Alanine, aspartate and glutamate metabolism: 1, 1
- Alternate Carbon and Nitrogen source, Amines and Polyamines Metabolism: 1, 0
- Other Amino Acid Metabolism: 1, 1
- Phenylacetyl-CoA pathway: 1, 0
- Methane metabolism: 1, 1
- Phosphate and sulfur: 1, 0
- One carbon pool by folate: 1, 0
- Putative Transporters: 1, 0
- Glyoxylate Metabolism: 1, 1
- Calvin cycle/Pentose phosphate pathway: 1, 0
- Glutathione metabolism: 1, 1
- Nicotinate and nicotinamide metabolism: 1, 1
- Nitrogen metabolism: 1, 1
- Phenylalanine metabolism: 1, 0
- Fructose and mannose metabolism: 1, 1
- FUM transport: 1, 0
- Nucleotide interconversion: 1, 0
- Thiamine metabolism: 1, 1
- Tryptophan metabolism: 1, 2
- Aminosugar metabolism: 1, 1
- UREA CYCLE: 1, 0

Biomass reaction Biomass reaction: 0.000215957 10-Formyltetrahydrofolate + 0.497466 L-Alanine + 0.000215957 S-Adenosyl-L-methionine + 0.286451 L-Arginine + 0.233442 L-Asparagine + 0.233442 L-Aspartate + 52.4155 ATP + 0.00504062 Calcium + 0.00504062 Chloride + 0.000557809 Coenzyme A + 9.68419e-05 Co2+ + 0.129292 CTP + 0.000686609 Cu2+ + 0.0886878 L-Cysteine + 0.0253397 DATP + 0.0261638 DCTP + 0.0261638 DGTP + 0.0253397 DTTP + 0.000215957 Flavin adenine dinucleotide oxidized + 0.00650293 Fe2+ + 0.00756142 Fe3+ + 0.254849 L-Glutamine + 0.254849 L-Glutamate + 0.59329 Glycine + 0.208303 GTP + 47.0666 H2O + 0.0917461 L-Histidine + 0.281354 L-Isoleucine + 0.189029 Potassium + 0.436303 L-Leucine + 0.332324 L-Lysine + 0.148832 L-Methionine + 0.00840103 Magnesium + 0.000215957 5,10-Methylenetetrahydrofolate + 0.000669178 Mn2+ + 9.68419e-05 Menaquinol 8 + 0.00177318 Nicotinamide adenine dinucleotide + 0.000432883 Nicotinamide adenine dinucleotide phosphate + 0.179414 L-Phenylalanine + 0.214074 L-Proline + 0.000215957 Pyridoxal 5'-phosphate + 0.000215957 Riboflavin + 0.208977 L-Serine + 0.004201 Sulfate + 0.000215957 5,6,7,8-Tetrahydrofolate + 0.000215957 Thiamine diphosphate + 0.245675 L-Threonine + 0.0550478 L-Tryptophan + 0.133541 L-Tyrosine + 0.0968419 Undecaprenyl-diphospho-N-acetylmuramoyl-(N-acetylglucosamine)-L-ala-D-glu-meso-2,6-diaminopimeloyl-D-ala-D-ala + 0.139553 UTP + 0.409798 L-Valine + 0.000330231 Zinc => 52.2462 ADP + 52.2462 H+ + 52.242 Phosphate + 0.749462 Diphosphate